One subsystem of EMBL GEMs Halobacillus hunanensis Marseille P3457, a genome-scale metabolic model of Halobacillus hunanensis Marseille P3457: 28 reactions and 13 genes.
The model file names no subsystems; reactions are grouped by the subsystem or pathway that their identifiers have in BiGG, VMH, KEGG or MetaCyc, so a group may be only a fragment of its pathway.

reaction | equation | compartment | EC | gene rule | PMID
Calcium / sodium antiporter (1:1) | Calcium [cytosol] + Sodium [periplasm] ⇌ Sodium [cytosol] + Calcium [periplasm] | several | - | WP_079529268.1 | -
Cadmium (+2) transport in via permease (no H+) | Cadmium [periplasm] → Cadmium [cytosol] | several | - | WP_079529503.1 | -
Chloride transport out via proton antiport (2:1) (periplasm) | H+ [cytosol] + 2 Chloride [periplasm] → 2 Chloride [cytosol] + H+ [periplasm] | several | - | - | -
Cuprous Oxidase (Cu+1) | 4 Cu+ + 4 H+ + O2 → 4 Cu2+ + 2 H2O | periplasm | 1.16.3 | WP_079529586.1 | -
Copper transport in via permease (no H+) | Cu2+ [periplasm] → Cu2+ [cytosol] | several | - | WP_079529503.1 | -
FMNH2-dependent monooxygenase | Reduced FMN + Isethionic acid + O2 → FMN + Glycolaldehyde + H+ + H2O + Sulfite | cytosol | 1.14.14.5 | WP_079525387.1 | -
FMNH2-dependent monooxygenase (methanesulfonate) | Reduced FMN + Methanesulfonate + O2 → Formaldehyde + FMN + H+ + H2O + Sulfite | cytosol | 1.14.14.5 | WP_079525387.1 | -
FMNH2-dependent monooxygenase (ethanesulfonate) | Ethanesulfonate + Reduced FMN + O2 → Acetaldehyde + FMN + H+ + H2O + Sulfite | cytosol | - | WP_079525387.1 | -
FMNH2-dependent monooxygenase (butanesulfonate) | Butanesulfonate + Reduced FMN + O2 → Butanal + FMN + H+ + H2O + Sulfite | cytosol | 1.14.14.5 | WP_079525387.1 | -
FMNH2-dependent monooxygenase (sulfoacetate) | Reduced FMN + O2 + Sulfoacetate → FMN + Glyoxylate + H+ + H2O + Sulfite | cytosol | - | WP_079525387.1 | -
Iron (II) transport via ABC system (periplasm) | ATP [cytosol] + H2O [cytosol] + Fe2+ [periplasm] → ADP [cytosol] + Fe2+ [cytosol] + H+ [cytosol] + Phosphate [cytosol] | several | - | WP_079527904.1 or WP_079530400.1 | -
Iron (+2) transport in via permease (no H+) | Fe2+ [periplasm] → Fe2+ [cytosol] | several | - | WP_079529503.1 | -
Fe-enterobactin transport via ABC system (periplasm) | ATP [cytosol] + H2O [cytosol] + Fe-enterobactin [periplasm] → ADP [cytosol] + Fe-enterobactin [cytosol] + H+ [cytosol] + Phosphate [cytosol] | several | 3.6.3.34 | - | -
Fe-enterobactin reduction (Fe(III)-unloading) | 2 Fe-enterobactin + Reduced riboflavin → 2 Enterochelin + 2 Fe2+ + 2 H+ + Riboflavin | cytosol | - | - | -
Enterochelin transport (secretion periplasm) | Enterochelin [periplasm] + H+ [periplasm] → H+ [cytosol] + Enterochelin [extracellular space] | several | - | - | -
Ferroxidase | 4 Fe2+ + 4 H+ + O2 → 4 Fe3+ + 2 H2O | periplasm | 1.16.3.1 | WP_079529586.1 | -
Potassium transport out via proton antiport (periplasm) | Potassium [cytosol] + H+ [periplasm] → H+ [cytosol] + Potassium [periplasm] | several | - | WP_079526274.1 or WP_079526891.1 | -
Magnesium (Mg+2) ABC transporter (ubtake, periplasm) | ATP [cytosol] + H2O [cytosol] + Magnesium [periplasm] → ADP [cytosol] + H+ [cytosol] + Magnesium [cytosol] + Phosphate [cytosol] | several | 3.6.3.2 | WP_079525063.1 | -
Manganese transport in via permease (no H+) | Mn2+ [periplasm] → Mn2+ [cytosol] | several | - | WP_079529503.1 | -
Molybdate transport via ABC system (periplasm) | ATP [cytosol] + H2O [cytosol] + Molybdate [periplasm] → ADP [cytosol] + H+ [cytosol] + Molybdate [cytosol] + Phosphate [cytosol] | several | 3.6.3.29 | WP_079529070.1 and WP_079529071.1 | -
Sodium transport out via proton antiport (cytoplasm to periplasm) | Sodium [cytosol] + H+ [periplasm] → H+ [cytosol] + Sodium [periplasm] | several | - | WP_079526274.1 or WP_079528513.1 | -
Ammonia reversible transport (periplasm) | Ammonium [periplasm] ⇌ Ammonium [cytosol] | several | - | none (spontaneous) | -
Nitrate transport in via nitrite antiport (periplasm) | Nitrite [cytosol] + Nitrate [periplasm] → Nitrate [cytosol] + Nitrite [periplasm] | several | - | - | -
O2 transport via diffusion (periplasm) | O2 [periplasm] ⇌ O2 [cytosol] | several | - | none (spontaneous) | -
Sulfate transport in via proton symport (periplasm to cytoplasm) | H+ [periplasm] + Sulfate [periplasm] → H+ [cytosol] + Sulfate [cytosol] | several | - | - | -
Zinc transport in via permease (no H+) | Zinc [periplasm] → Zinc [cytosol] | several | - | WP_079529503.1 | -
Cobalt (Co+2) ABC transporter (periplasm) | ATP [cytosol] + Co2+ [cytosol] + H2O [cytosol] → ADP [cytosol] + H+ [cytosol] + Phosphate [cytosol] + Co2+ [periplasm] | several | - | WP_079524899.1 | -
Cobalt transport in via permease (no H+) | Co2+ [periplasm] → Co2+ [cytosol] | several | - | WP_079529503.1 | -

Genes: WP_079529268.1, WP_079529503.1, WP_079524899.1, WP_079529586.1, WP_079525387.1, WP_079527904.1, WP_079530400.1, WP_079526274.1, WP_079526891.1, WP_079525063.1, WP_079529070.1, WP_079529071.1, WP_079528513.1

Subsystem: Inorganic Ion Transport and Metabolism